RNA processing > RNA 3'-end processing > mRNA polyadenylation > Cleavage Stimulatory Factor (CstF) complex > component CstF64/Rna15
Glycine max, MapMan bin assignment (PLAZA 5.0)

Identifier: 16.3.1.3.2
Parent bin: RNA processing > RNA 3'-end processing > mRNA polyadenylation > Cleavage Stimulatory Factor (CstF) complex

Genes assigned to this bin (2):
- LOC100794399 (cleavage stimulating factor 64)
- LOC100806489 (cleavage stimulating factor 64)
